Phosphatidylcholine biosynthesis in Paragonimus westermani

Class: Phospholipid metabolism. Proteins placed by automatic annotation (unreviewed entries).

Other members. Genes: DEA37_0000388 (A0A5J4NZA1)
